A KEGG organism pathway
Organism: Nocardiopsis alba (Prokaryotes > Bacteria > Actinomycetota > Nocardiopsis)
The steps and any description are KEGG's general ones. This genome's genes are matched to them by orthology.
Only part of this genome's gene assignments is listed here.

Interactions and regulation (reference wiring, genes placed by orthology)
* Key: -> activation, -| inhibition, => induced expression, =| repressed expression, --- binding, -+- dissociation, ..> indirect effect, -/- lost interaction, ... state change.
* B005_3214 [MMAB] -> Cob(II)alamin (binding/association)
* Cobamide coenzyme -> B005_1592 [MUT]/B005_1593 [MUT]

Genes
* metH (B005_4142): 5-methyltetrahydrofolate--homocysteine methyltransferase [K00548; EC 2.1.1.13]
* B005_3214: cob(I)alamin adenosyltransferase [K00798; EC 2.5.1.17]
* B005_1592: methylmalonyl-CoA mutase N-terminal domain protein [K01847; EC 5.4.99.2]
* B005_1593: methylmalonyl-CoA mutase family protein [K01847; EC 5.4.99.2]

Name of this pathway: Cobalamin transport and metabolism - Nocardiopsis alba
KEGG pathway nal04980
Class: Organismal Systems > Digestive system
